Organism: Rattus norvegicus (translated from human by orthology)
Evidence: text mining, prediction, high-throughput screens or automatic expansion of pathway diagrams; not curated as such by hand

Text-mined or predicted regulation:
Ssrp1 (FACT complex subunit SSRP1) induces transcription of [this gene product] [ExTRI; PMID 18209077]
Transcription factors without a cited paper, each regulates transcription of [this gene product]: A0A0G2JXN7, Mef2c, Pax5 [ENCODE-distal, ReMap, DoRothEA confidence D]; A0A8I5ZMQ8 [ENCODE-distal, PAZAR, DoRothEA confidence D]; A0A8I5ZY95, A0A8I6GBK7, A6HJ62, Adnp, Arid3a, Atf2, Bach2, Bcl6, Bhlhe40, Crem, Meis1, Nfatc1, Nfkb2, Rbpj, Rela, Relb, Smad5, Tcf3, Zeb1, Zfp1007l1, Zfp273l-ps1 [ReMap, DoRothEA confidence D]; A0A8I6AKC1, Runx3 [ARACNe-GTEx, ReMap, DoRothEA confidence C]; A6HIJ2 [ARACNe-GTEx, JASPAR, ReMap, DoRothEA confidence B]; A6ILF7, A6JIQ4, Ep300, Rad21, Rxra, Smc3, Taf1, Taf7, Tbp, Yy1 [ENCODE-distal]; Batf, Bcl11a, Ebf1, Mef2a, Nfkb1 [ENCODE-distal, ENCODE-proximal, ReMap, DoRothEA confidence D]; Egr1, Ets1, Fos, Foxa1, Hnf4a, Runx1, Tal1, Tfap2c, Tp53 [PAZAR, DoRothEA confidence D]; Spi1 [ENCODE-distal, ENCODE-proximal, PAZAR, DoRothEA confidence D]; Tcf12 [ENCODE-distal, ENCODE-proximal]

Target: A0A8I5ZRF2
Identifier: A0A8I5ZRF2